# Nucleotide metabolism > purines > ribonucleotide (RN) anabolism > adenylosuccinate lyase

Organism: Chlamydomonas reinhardtii
Source: MapMan bin assignment (PLAZA 5.0)

Genes assigned to this bin (2):
- CHLRE_13g565450v5 (uncharacterized protein)
- CHLRE_13g565321v5 (uncharacterized protein)

Identifier: 6.1.1.8
Parent bin: Nucleotide metabolism > purines > ribonucleotide (RN) anabolism
